D-alanine biosynthesis in Diaminobutyricimonas aerilata

Class: Amino-acid biosynthesis. Proteins placed by automatic annotation (unreviewed entries).

Sub-pathway: D-alanine from L-alanine
Step 1 of 1: alanine racemase (EC 5.1.1.1). Genes: CLV46_2767 (A0A2M9CMS9)
  L-alanine = D-alanine [RHEA:20249]
